Organism: Necator americanus. Proteins placed by automatic annotation (unreviewed entries).

Sub-pathway: L-asparagine from L-aspartate (L-Gln route)
Step 1 of 1: asparagine synthase (glutamine-hydrolyzing) (EC 6.3.5.4). Genes: NECAME_13644 (W2SWG0)
  L-aspartate + L-glutamine + ATP + H2O = L-asparagine + L-glutamate + AMP + diphosphate + H(+) [RHEA:12228]

Pathway: L-asparagine biosynthesis (amino-acid biosynthesis) in Necator americanus.
